Glycerophospholipid metabolism in unclassified Oscillospiraceae (metagenomic species pangenome msp_0612)
Subsystem of Gut microbiome atlas model msp_0612, a genome-scale metabolic model of unclassified Oscillospiraceae (metagenomic species pangenome msp_0612). It holds 12 reactions.
The model file names no subsystems; reactions are grouped by the subsystem or pathway that their identifiers have in BiGG, VMH, KEGG or MetaCyc, so a group may be only a fragment of its pathway.

1. sn-Glycero-3-phosphocholine glycerophosphohydrolase, EC 3.1.4.2, 3.1.4.46
   H2O + Glycerophosphocholine → Glycerol-3-phosphate + Choline  (cytosol)

2. sn-Glycerol-3-phosphate:(acceptor) 2-oxidoreductase, EC 1.1.99.5
   FAD + Glycerol-3-phosphate ⇌ Glycerone-phosphate + FADH2  (cytosol)

3. sn-Glycerol-3-phosphate:NAD+ 2-oxidoreductase, EC 1.1.1.8, 1.1.1.94, 1.1.1.261
   NADH + H+ + Glycerone-phosphate → NAD + Glycerol-3-phosphate  (cytosol)

4. CDPdiacylglycerol:sn-glycerol-3-phosphate 3-phosphatidyltransferase, EC 2.7.8.5
   Glycerol-3-phosphate + CDP-diacylglycerol → CMP + Phosphatidylglycerophosphate  (cytosol)

5. sn-Glycerol-3-phosphate:NADP+ 2-oxidoreductase, EC 1.1.1.261, 1.1.1.94
   NADPH + H+ + Glycerone-phosphate → NADP + Glycerol-3-phosphate  (cytosol)

6. sn-Glycero-3-phosphoethanolamine glycerophosphohydrolase, EC 3.1.4.2, 3.1.4.46
   H2O + Glycerophosphoethanolamine → Glycerol-3-phosphate + Aminoethanol  (cytosol)

7. CTP:phosphatidate cytidyltransferase, EC 2.7.7.41
   CTP + 1,2-diacyl-sn-glycerol 3-phosphate ⇌ PPi + CDP-diacylglycerol  (cytosol)

8. rxn06233, EC 1.1.1.101
   NADPH + H+ + Acylglycerone phosphate → NADP + 1-Acyl-sn-glycerol 3-phosphate  (cytosol)

9. cardiolipin synthase, EC 2.7.8.-
   2 Phosphatidylglycerol ⇌ Glycerol + Cardiolipin  (cytosol)

10. S-Adenosyl-L-methionine:phosphatidyl-N-methylethanolamine, EC 2.1.1.71
   S-Adenosyl-homocysteine + H+ + Lecithin → S-Adenosyl-L-methionine + Phosphatidyl-N-dimethylethanolamine  (cytosol)

11. S-Adenosyl-L-methionine:phosphatidylethanolamine N-methyltransferase, EC 2.1.1.17
   S-Adenosyl-L-methionine + Phosphatidylethanolamine → S-Adenosyl-homocysteine + H+ + Phosphatidyl-N-methylethanolamine  (cytosol)

12. S-Adenosyl-L-methionine:phosphatidyl-N-methylethanolamine, EC 2.1.1.71
   S-Adenosyl-L-methionine + Phosphatidyl-N-methylethanolamine ⇌ S-Adenosyl-homocysteine + Phosphatidyl-N-dimethylethanolamine  (cytosol)